Exopolysaccharide biosynthesis - Guptibacillus hwajinpoensis
KEGG pathway phj00543
Organism: Guptibacillus hwajinpoensis (Prokaryotes > Bacteria > Bacilli > Guptibacillus)
Genes are placed on KEGG's reference pathway by orthology. The organism may not use every step.
Class: Metabolism > Glycan biosynthesis and metabolism

[Genes]
LC071_08365: MraY family glycosyltransferase [K02851; EC 2.7.8.33, 2.7.8.35]
LC071_08820: MBOAT family O-acyltransferase [K19294]
